EMBL GEMs Gordonia malaquae NBRC 108250: Fatty Acid Degradation
Organism: Gordonia malaquae NBRC 108250
3 reactions and 10 genes.
The model file names no subsystems; reactions are grouped by the subsystem or pathway that their identifiers have in BiGG, VMH, KEGG or MetaCyc, so a group may be only a fragment of its pathway.

1. Acyl-CoA dehydrogenase (butanoyl-CoA) (ACOAD1), EC 1.3.99.2
   Crotonoyl-CoA + H+ + Nicotinamide adenine dinucleotide - reduced → Butanoyl-CoA + Nicotinamide adenine dinucleotide  (cytosol)
   Genes: WP_008376544.1 or WP_008377585.1 or WP_008378565.1 or WP_008379065.1 or WP_008379787.1 or WP_008381027.1

2. Acyl-CoA dehydrogenase (hexanoyl-CoA) (ACOAD2), EC 1.3.1.44
   H+ + Trans-Hex-2-enoyl-CoA + Nicotinamide adenine dinucleotide - reduced → Hexanoyl-CoA (n-C6:0CoA) + Nicotinamide adenine dinucleotide  (cytosol)
   Genes: WP_008376544.1 or WP_008377585.1 or WP_008379787.1

3. Fatty acid  CoA ligase  tetradecanoate (FACOAL140)
   ATP + Coenzyme A + Tetradecanoate (n-C14:0) → AMP + Diphosphate + Tetradecanoyl-CoA (n-C14:0CoA)  (cytosol)
   Genes: WP_008376841.1 or WP_008379222.1 or WP_008379544.1 or WP_040519989.1